Organism: Allium sativum
Source: MapMan bin assignment (PLAZA 5.0)

Genes assigned to this bin (2):
- Asa2G01017
- Asa7G04633

MapMan bin: Cellular respiration > tricarboxylic acid cycle > mitochondrial NAD-dependent malic enzyme
Identifier: 2.3.9
Parent bin: Cellular respiration > tricarboxylic acid cycle
